A KEGG organism pathway
Organism: Nocardiopsis gilva (Prokaryotes > Bacteria > Actinomycetota > Nocardiopsis)
Derived from the reference map by orthology, which does not show that the pathway is active here.

[Reactions]
- Gangliotriaosylceramide-II3 sulfate => Lactosylceramide sulfate. Gangliotriaosylceramide-II3 sulfate + H2O <=> Lactosylceramide sulfate + N-Acetyl-D-galactosamine (R12963, EC 3.2.1.52). Catalysed by hexosaminidase: CDO52_21310.
- Globoside => alpha-D-Galactosyl-(1->4)-beta-D-galactosyl-(1->4)-beta-D-glucosyl-(1<->1)-ceramide. alpha-D-Galactosyl-(1->4)-beta-D-galactosyl-(1->4)-beta-D-glucosyl-(1<->1)-ceramide + N-Acetyl-D-galactosamine <=> Globoside + H2O (R04184, EC 3.2.1.52). Catalysed by hexosaminidase: CDO52_21310.
- N-Acetyl-D-galactosaminyl-(N-acetylneuraminyl)-D-galactosyl-D-glucosylceramide => GM3. N-Acetyl-D-galactosaminyl-(N-acetylneuraminyl)-D-galactosyl-D-glucosylceramide + H2O <=> GM3 + N-Acetyl-D-galactosamine (R04586, EC 3.2.1.52). Catalysed by hexosaminidase: CDO52_21310.
- GA2 => Lactosylceramide. GA2 + H2O <=> Lactosylceramide + N-Acetyl-D-galactosamine (R03492, EC 3.2.1.52). Catalysed by hexosaminidase: CDO52_21310.

This pathway is Sphingolipid metabolism - Nocardiopsis gilva.
KEGG pathway ngv00600
Class: Metabolism > Lipid metabolism
